Organism: Streptococcus vicugnae. Proteins placed by automatic annotation (unreviewed entries).

Sub-pathway: L-glutamate 5-semialdehyde from L-glutamate
Step 1 of 2: glutamate 5-kinase (EC 2.7.2.11). Genes: proB (E0E04_04010, A0A4R5G509)
  L-glutamate + ATP = L-glutamyl 5-phosphate + ADP [RHEA:14877]
Step 2 of 2: glutamate-5-semialdehyde dehydrogenase (EC 1.2.1.41). Genes: proA (E0E04_04015, A0A4R5G6F6)
  L-glutamate 5-semialdehyde + phosphate + NADP(+) = L-glutamyl 5-phosphate + NADPH + H(+) [RHEA:19541]

Sub-pathway: L-proline from L-glutamate 5-semialdehyde
Step 1 of 1: pyrroline-5-carboxylate reductase (EC 1.5.1.2). Genes: proC (E0E04_00695, A0A4R5G832)
  L-proline + NADP(+) = (S)-1-pyrroline-5-carboxylate + NADPH + 2 H(+) [RHEA:14109]
  L-proline + NAD(+) = (S)-1-pyrroline-5-carboxylate + NADH + 2 H(+) [RHEA:14105]

Pathway: L-proline biosynthesis (amino-acid biosynthesis) in Streptococcus vicugnae.
